MapMan bin: DNA damage response > DNA damage sensing and signalling > ATR pathway
Species: Solanum lycopersicum
Database: MapMan bin assignment (MapMan store resource 539)
Identifier: 14.1.2
Parent bin: DNA damage response > DNA damage sensing and signalling
Child terms with annotated genes: DNA damage response > DNA damage sensing and signalling > ATR pathway > 9-1-1 DNA damage sensor complex (3); DNA damage response > DNA damage sensing and signalling > ATR pathway > 9-1-1 complex recruiting factor (RAD17) (1); DNA damage response > DNA damage sensing and signalling > ATR pathway > ATR-ATRIP transducer kinase complex (2); DNA damage response > DNA damage sensing and signalling > ATR pathway > checkpoint activation factor (MEI1) (1)

DNA damage response > DNA damage sensing and signalling > ATR pathway > 9-1-1 DNA damage sensor complex (3):
LOC101259988 LOC101262742 Solyc03g117530

DNA damage response > DNA damage sensing and signalling > ATR pathway > 9-1-1 complex recruiting factor (RAD17) (1):
LOC101265192

DNA damage response > DNA damage sensing and signalling > ATR pathway > ATR-ATRIP transducer kinase complex (2):
LOC101256634, Solyc08g076190

DNA damage response > DNA damage sensing and signalling > ATR pathway > checkpoint activation factor (MEI1) (1):
LOC101256914
